Glycine biosynthesis in Sulfurimonas gotlandica GD1

Class: Amino-acid biosynthesis. Proteins placed by automatic annotation (unreviewed entries).

Sub-pathway: glycine from L-serine
Step 1 of 1: glycine hydroxymethyltransferase (EC 2.1.2.1). Genes: glyA (SMGD1_2389, B6BP22)
  (6R)-5,10-methylene-5,6,7,8-tetrahydrofolate + glycine + H2O = (6S)-5,6,7,8-tetrahydrofolate + L-serine [RHEA:15481]
